L-homocysteine biosynthesis in Candidatus Methanomassiliicoccus intestinalis Issoire-Mx1

Class: Amino-acid biosynthesis. Proteins placed by automatic annotation (unreviewed entries).

Sub-pathway: L-homocysteine from S-adenosyl-L-homocysteine
Step 1 of 1: adenosylhomocysteinase (EC 3.13.2.1). Genes: ahcY (MMINT_02630, R9T4M0)
  S-adenosyl-L-homocysteine + H2O = L-homocysteine + adenosine [RHEA:21708]
